Galactose metabolism in Criibacterium bergeronii
Subsystem of 1871336.13 (emmamglass/ProbioticsAndWomensHealth), a genome-scale metabolic model of Criibacterium bergeronii. It holds 10 reactions and 14 genes.
The model file names no subsystems; reactions are grouped by the subsystem or pathway that their identifiers have in BiGG, VMH, KEGG or MetaCyc, so a group may be only a fragment of its pathway.
Gene identifiers with a prefix, such as ssui:T15_0895, appear to be sequence matches in KEGG and can belong to other species.

1. ATP:D-tagatose-6-phosphate 1-phosphotransferase (rxn33087_c), EC 2.7.1.11, 2.7.1.144, 2.7.1.56
   D-Tagatose 6-phosphate + ATP ⇌ D-Tagatose 1,6-biphosphate + ADP + H+  (cytosol)
   Genes: ssui:T15_0895 or cst:CLOST_1648

2. D-Tagatose 1,6-Bisphosphate D-Glyceraldehyde-3-Phosphate-Lyase (Glycerone-Phosphate-Forming) (rxn00787_c), EC 4.1.2.40
   D-Tagatose 1,6-biphosphate ⇌ Glycerone-phosphate + Glyceraldehyde3-phosphate  (cytosol)
   Genes: eav:EH197_06275

3. CTP:D-Tagatose 6-phosphate 1-phosphotransferase (rxn32803_c), EC 2.7.1.11
   CTP + D-Tagatose 6-phosphate ⇌ H+ + CDP + D-Tagatose 1,6-biphosphate  (cytosol)
   Genes: cst:CLOST_1648

4. ITP:D-Tagatose 6-phosphate 1-phosphotransferase (rxn32571_c), EC 2.7.1.11
   ITP + D-Tagatose 6-phosphate ⇌ IDP + H+ + D-Tagatose 1,6-biphosphate  (cytosol)
   Genes: cst:CLOST_1648

5. UTP:D-Tagatose 6-phosphate 1-phosphotransferase (rxn32492_c), EC 2.7.1.11
   UTP + D-Tagatose 6-phosphate ⇌ UDP + H+ + D-Tagatose 1,6-biphosphate  (cytosol)
   Genes: cst:CLOST_1648

6. UDPglucose:alpha-D-galactose-1-phosphate uridylyltransferase (rxn00701_c), EC 2.7.7.12
   D-Galactose 1-phosphate + UDP-glucose ⇌ UDP-galactose + Glucose-1-phosphate  (cytosol)
   Genes: hhw:NCTC503_02301 or pmo:Pmob_0831 or cst:CLOST_0578 or dtn:DTL3_1074

7. 4-epimerase (rxn38829_c), EC 5.1.3.2
   UDP-glucose ⇌ UDP-galactose  (cytosol)
   Genes: bdh:GV66_21430 or roc:HF520_10535

8. UDP-D-galactopyranose furanomutase (rxn00358_c), EC 5.4.99.9
   UDP-galactose ⇌ UDP-D-galacto-1,4-furanose  (cytosol)
   Genes: atm:ANT_29290

9. Protein-N(pai)-phosphohistidine:N-Acetyl-D-galactosamine N(pai)-phosphotransferase (rxn15728_c), EC 2.7.1.69
   N-Acetyl-beta-D-galactosamine + Protein N-pros-phosphohistidine ⇌ N-Acetyl-D-galactosamine 6-phosphate + Protein histidine  (cytosol)
   Genes: efl:EF62_0123 or lgr:LCGT_1467 or lrn:CMV25_01745 or esg:EsVE80_19200

10. Protein-N(Pai)-Phosphohistidine:D-Galactosamine N(Pai)-Phosphotransferase (rxn11879_c), EC 2.7.1.69
   D-Chondrosamine + Protein N-pros-phosphohistidine ⇌ D-Galactosamine 6-phosphate + Protein histidine  (cytosol)
   Genes: efl:EF62_0123

Genes: ssui:T15_0895, cst:CLOST_1648, hhw:NCTC503_02301, pmo:Pmob_0831, cst:CLOST_0578, dtn:DTL3_1074, bdh:GV66_21430, roc:HF520_10535, eav:EH197_06275, efl:EF62_0123, lgr:LCGT_1467, lrn:CMV25_01745, esg:EsVE80_19200, atm:ANT_29290